Organism: Zophobihabitans entericus. Proteins placed by automatic annotation (unreviewed entries).

Sub-pathway: glutathione from L-cysteine and L-glutamate
Step 1 of 2: glutamate--cysteine ligase (EC 6.3.2.2). Genes: gshA (IPMB12_08985, A0A6G9IC61)
  L-cysteine + L-glutamate + ATP = gamma-L-glutamyl-L-cysteine + ADP + phosphate + H(+) [RHEA:13285]
Step 2 of 2: glutathione synthase (EC 6.3.2.3). Genes: gshB (IPMB12_09935, A0A6G9ICM1)
  gamma-L-glutamyl-L-cysteine + glycine + ATP = glutathione + ADP + phosphate + H(+) [RHEA:13557]

Pathway: glutathione biosynthesis (sulfur metabolism) in Zophobihabitans entericus.
